# Alanine, aspartate and glutamate metabolism - Spiroplasma sp. NBRC 100390
KEGG pathway sprn00250
Organism: Spiroplasma sp. NBRC 100390 (Prokaryotes > Bacteria > Mycoplasmatota > Spiroplasma)
Genes are placed on KEGG's reference pathway by orthology. The organism may not use every step.
Class: Metabolism > Amino acid metabolism

## Reactions
L-Aspartate => L-Asparagine. ATP + L-Aspartate + Ammonia <=> AMP + Diphosphate + L-Asparagine (R00483, EC 6.3.1.1). Catalysed by aspartate--ammonia ligase: asnA (S100390_v1c00200).
L-Aspartate => N6-(1,2-Dicarboxyethyl)-AMP. GTP + IMP + L-Aspartate <=> GDP + Orthophosphate + N6-(1,2-Dicarboxyethyl)-AMP (R01135, EC 6.3.4.4). Catalysed by adenylosuccinate synthase: purA (S100390_v1c01700).
N6-(1,2-Dicarboxyethyl)-AMP => Fumarate. N6-(1,2-Dicarboxyethyl)-AMP <=> Fumarate + AMP (R01083, EC 4.3.2.2). Catalysed by adenylosuccinate lyase: purB (S100390_v1c01710).
L-Aspartate => N-Carbamoyl-L-aspartate. Carbamoyl phosphate + L-Aspartate <=> Orthophosphate + N-Carbamoyl-L-aspartate (R01397, EC 2.1.3.2). Catalysed by aspartate carbamoyltransferase catalytic subunit: pyrB (S100390_v1c06880).
